Glycerol degradation via glycerol kinase pathway in Phtheirospermum japonicum

Class: Polyol metabolism. Proteins placed by automatic annotation (unreviewed entries).

Sub-pathway: sn-glycerol 3-phosphate from glycerol
Step 1 of 1: glycerol kinase (EC 2.7.1.30). Genes: PHJA_002519300 (A0A830D5G8)
  glycerol + ATP = sn-glycerol 3-phosphate + ADP + H(+) [RHEA:21644]
